MapMan bin: Cellular respiration > oxidative phosphorylation > ATP synthase complex > assembly > chaperone (ATP12)
Species: Hordeum vulgare
Database: MapMan bin assignment (PLAZA 5.0)
Identifier: 2.4.6.3.3
Parent bin: Cellular respiration > oxidative phosphorylation > ATP synthase complex > assembly

Genes assigned to this bin (1):
- Horvu_MOREX_2H01G168100
